alpha-Linolenic acid metabolism - Nocardioides baekrokdamisoli
KEGG pathway nbe00592
Organism: Nocardioides baekrokdamisoli (Prokaryotes > Bacteria > Actinomycetota > Nocardioides)
Projected from a reference pathway through KEGG orthologs, so not all of it need apply to this organism.
Only part of this genome's gene assignments is listed here.
Class: Metabolism > Lipid metabolism

Reactions:
  OPC8-CoA => trans-2-Enoyl-OPC8-CoA. OPC8-CoA + FAD <=> trans-2-Enoyl-OPC8-CoA + FADH2 (R07888, EC 1.3.3.6). Catalysed by acyl-CoA oxidase: Back2_09440.
  3-Oxo-OPC8-CoA => OPC6-CoA. OPC6-CoA + Acetyl-CoA <=> CoA + 3-Oxo-OPC8-CoA (R07891, EC 2.3.1.16). Catalysed by acetyl-CoA acyltransferase: Back2_02690, fadA (Back2_20380).
  OPC6-CoA => trans-2-Enoyl-OPC6-CoA. OPC6-CoA + FAD <=> trans-2-Enoyl-OPC6-CoA + FADH2 (R07892, EC 1.3.3.6). Catalysed by acyl-CoA oxidase: Back2_09440.
  3-Oxo-OPC6-CoA => OPC4-CoA. OPC4-CoA + Acetyl-CoA <=> CoA + 3-Oxo-OPC6-CoA (R07895, EC 2.3.1.16). Catalysed by acetyl-CoA acyltransferase: Back2_02690, fadA.
  OPC4-CoA => trans-2-Enoyl-OPC4-CoA. OPC4-CoA + FAD <=> trans-2-Enoyl-OPC4-CoA + FADH2 (R07896, EC 1.3.3.6). Catalysed by acyl-CoA oxidase: Back2_09440.
  3-Oxo-OPC4-CoA => (+)-7-Isojasmonic acid CoA. (+)-7-Isojasmonic acid CoA + Acetyl-CoA <=> CoA + 3-Oxo-OPC4-CoA (R07899, EC 2.3.1.16). Catalysed by acetyl-CoA acyltransferase: Back2_02690, fadA.
